Organism: Pseudonaja textilis. Proteins placed by automatic annotation (unreviewed entries).

Member: protein xylosyltransferase (EC 2.4.2.26). Genes: XYLT2 (A0A670XZ18), XYLT1 (A0A670Y9P6)
  L-seryl-[protein] + UDP-alpha-D-xylose = 3-O-(beta-D-xylosyl)-L-seryl-[protein] + UDP + H(+) [RHEA:50192]

Pathway: chondroitin sulfate biosynthesis (glycan metabolism) in Pseudonaja textilis.
